Ribosome biogenesis in eukaryotes - Xenorhabdus doucetiae
KEGG pathway xdo03008
Organism: Xenorhabdus doucetiae (Prokaryotes > Bacteria > Enterobacteria > Xenorhabdus)
Derived from the reference map by orthology, which does not show that the pathway is active here.
Class: Genetic Information Processing > Translation

Genes
rnc (XDD1_2810): Ribonuclease 3 [K03685; EC 3.1.26.3]
orn (XDD1_0401): Oligoribonuclease [K13288; EC 3.1.-.-]
